# Chlorocyclohexane and chlorobenzene degradation - Neobacillus oceani
KEGG pathway noce00361
Organism: Neobacillus oceani (Prokaryotes > Bacteria > Bacilli > Neobacillus)
The steps and any description are KEGG's general ones. This genome's genes are matched to them by orthology.
Only part of this genome's gene assignments is listed here.
Class: Metabolism > Xenobiotics biodegradation and metabolism

[Reactions]
- 4-Chlorocatechol => 5-Chloro-2-hydroxymuconic semialdehyde. 4-Chlorocatechol + Oxygen <=> 5-Chloro-2-hydroxymuconic semialdehyde (R05406, EC 1.13.11.2). Catalysed by catechol 2,3-dioxygenase: V1499_06095.
